# Biosynthesis of enediyne antibiotics - Mycolicibacterium phlei
KEGG pathway mphl01059
Organism: Mycolicibacterium phlei (Prokaryotes > Bacteria > Actinomycetota > Mycolicibacterium)
Derived from the reference map by orthology, which does not show that the pathway is active here.
Only part of this genome's gene assignments is listed here.
Class: Metabolism > Metabolism of terpenoids and polyketides

## Reactions
  Malonyl-CoA => 6-Methylsalicylate. Acetyl-CoA + 3 Malonyl-CoA + NADPH + H+ <=> 6-Methylsalicylate + 4 CoA + 3 CO2 + NADP+ + H2O (R07253, EC 2.3.1.165). Catalysed by 6-methylsalicylic acid synthase: ppsA_2 (MPHLCCUG_03492).
